# Vancomycin resistance - Nakamurella multipartita
KEGG pathway nml01502
Organism: Nakamurella multipartita (Prokaryotes > Bacteria > Actinomycetota > Nakamurella)
Genes are placed on KEGG's reference pathway by orthology. The organism may not use every step.
Class: Human Diseases > Drug resistance: antimicrobial

[Genes]
  Namu_1485: D-alanine/D-alanine ligase [K01921; EC 6.3.2.4]
  Namu_5406: D-alanine--D-alanine ligase [K01921; EC 6.3.2.4]
  Namu_1190: alanine racemase [K01775; EC 5.1.1.1]
  Namu_3928: UDP-N-acetylmuramoylalanyl-D-glutamyl-2,6-diamin opimelate/D-alanyl-D-alanylligase [K01929; EC 6.3.2.10]
  Namu_3927: phospho-N-acetylmuramoyl-pentapeptide-transferas e [K01000; EC 2.7.8.13]
  Namu_3924: UDP-N-acetylglucosamine--N-acetylmuramyl-(pentapeptide) pyrophosphoryl-undecaprenol N-acetylglucosamine transferase [K02563; EC 2.4.1.227]
  Namu_4831: Endonuclease/exonuclease/phosphatase [K18353]
